LUZP1
Organism: Homo sapiens
Evidence: text mining, prediction, high-throughput screens or automatic expansion of pathway diagrams; not curated as such by hand
Identifier: Q86V48
Protein name: Leucine zipper protein 1

Text-mined or predicted regulation:
1. GATA2 (Endothelial transcription factor GATA-2) regulates transcription of LUZP1 [PAZAR, DoRothEA confidence D; PMID 21808000]
2. Transcription factors without a cited paper, each regulates transcription of LUZP1: CEBPA, CTCF, EGR1, ESR1, FOS, FOXA1, HNF4A, SPI1, STAT1, ZNF263 [PAZAR, DoRothEA confidence D]; ETS1 [ARACNe-GTEx, PAZAR, DoRothEA confidence D]; RARA, TP63, ZNF83 [ReMap, DoRothEA confidence D]; TAF1 [ENCODE-proximal]
3. Phosphorylation at Ser108 by PRKAA2 [PhosphoNetworks]
4. Phosphorylation at Ser233 by PRKAA2 [PhosphoNetworks]
5. Phosphorylation at Ser338 by PRKAA2 [PhosphoNetworks]
6. Phosphorylation at Ser425 by RPS6KA4 [PhosphoNetworks]
7. Phosphorylation at Ser573 by PRKAA2 [PhosphoNetworks]
8. Phosphorylation at Ser639 by PRKAA2 [PhosphoNetworks]
9. Phosphorylation at Ser659 by NEK3 [PhosphoNetworks]; TRIB3 [PhosphoNetworks]
10. Phosphorylation at Thr677 by TRIB3 [PhosphoNetworks]
11. Phosphorylation at Thr679 by TRIB3 [PhosphoNetworks]
12. Phosphorylation at Ser703 by PRKAA2 [PhosphoNetworks]
13. Phosphorylation at Ser745 by PRKAA2 [PhosphoNetworks]
14. Phosphorylation at Ser801 by RPS6KA4 [PhosphoNetworks]; NEK3 [PhosphoNetworks]; TRIB3 [PhosphoNetworks]
15. Phosphorylation at Ser905 by TRIB3 [PhosphoNetworks]
16. Phosphorylation at Thr958 by NEK3 [PhosphoNetworks]; TRIB3 [PhosphoNetworks]